# Fatty acid biosynthesis - Actinomyces gaoshouyii
KEGG pathway actp00061
Organism: Actinomyces gaoshouyii (Prokaryotes > Bacteria > Actinomycetota > Actinomyces)
Projected from a reference pathway through KEGG orthologs, so not all of it need apply to this organism.
Class: Metabolism > Lipid metabolism

## Fatty acid biosynthesis, elongation (module M00083, complete in this genome)
1. Acetyl-[acyl-carrier protein] + Malonyl-[acyl-carrier protein] => Acetoacetyl-[acp]. Acetyl-[acyl-carrier protein] + Malonyl-[acyl-carrier protein] <=> Acetoacetyl-[acp] + CO2 + Acyl-carrier protein (R04355, EC 2.3.1.179, 2.3.1.-). Catalysed by 3-oxoacyl-[acyl-carrier-protein] synthase II: B6G06_03820; fatty acid synthase, bacteria type: B6G06_04410.
2. Acetoacetyl-[acp] <=> (3R)-3-Hydroxybutanoyl-[acyl-carrier protein]. (3R)-3-Hydroxybutanoyl-[acyl-carrier protein] + NADP+ <=> Acetoacetyl-[acp] + NADPH + H+ (R04533, EC 1.1.1.100, 2.3.1.-). Catalysed by 3-oxoacyl-[acyl-carrier protein] reductase: B6G06_08945; fatty acid synthase, bacteria type: B6G06_04410.
3. (3R)-3-Hydroxybutanoyl-[acyl-carrier protein] <=> But-2-enoyl-[acyl-carrier protein]. (3R)-3-Hydroxybutanoyl-[acyl-carrier protein] <=> But-2-enoyl-[acyl-carrier protein] + H2O (R04428, EC 2.3.1.-). Catalysed by fatty acid synthase, bacteria type: B6G06_04410.
4. But-2-enoyl-[acyl-carrier protein] <=> Butyryl-[acp]. Butyryl-[acp] + NAD+ <=> But-2-enoyl-[acyl-carrier protein] + NADH + H+ (R04429, EC 2.3.1.-). Catalysed by fatty acid synthase, bacteria type: B6G06_04410.
5. Butyryl-[acp] + Malonyl-[acyl-carrier protein] => 3-Oxohexanoyl-[acp]. Butyryl-[acp] + Malonyl-[acyl-carrier protein] <=> 3-Oxohexanoyl-[acp] + CO2 + Acyl-carrier protein (R04952, EC 2.3.1.179, 2.3.1.-). Catalysed by 3-oxoacyl-[acyl-carrier-protein] synthase II: B6G06_03820; fatty acid synthase, bacteria type: B6G06_04410.
6. 3-Oxohexanoyl-[acp] <=> (3R)-3-Hydroxyhexanoyl-[acyl-carrier protein]. (3R)-3-Hydroxyhexanoyl-[acyl-carrier protein] + NADP+ <=> 3-Oxohexanoyl-[acp] + NADPH + H+ (R04953, EC 1.1.1.100, 2.3.1.-). Catalysed by 3-oxoacyl-[acyl-carrier protein] reductase: B6G06_08945; fatty acid synthase, bacteria type: B6G06_04410.
7. (3R)-3-Hydroxyhexanoyl-[acyl-carrier protein] <=> trans-Hex-2-enoyl-[acp]. (3R)-3-Hydroxyhexanoyl-[acyl-carrier protein] <=> trans-Hex-2-enoyl-[acp] + H2O (R04954, EC 2.3.1.-). Catalysed by fatty acid synthase, bacteria type: B6G06_04410.
8. trans-Hex-2-enoyl-[acp] <=> Hexanoyl-[acp]. Hexanoyl-[acp] + NAD+ <=> trans-Hex-2-enoyl-[acp] + NADH + H+ (R04955, EC 2.3.1.-). Catalysed by fatty acid synthase, bacteria type: B6G06_04410.
9. Hexanoyl-[acp] + Malonyl-[acyl-carrier protein] => 3-Oxooctanoyl-[acp]. Hexanoyl-[acp] + Malonyl-[acyl-carrier protein] <=> 3-Oxooctanoyl-[acp] + CO2 + Acyl-carrier protein (R04957, EC 2.3.1.179, 2.3.1.-). Catalysed by 3-oxoacyl-[acyl-carrier-protein] synthase II: B6G06_03820; fatty acid synthase, bacteria type: B6G06_04410.
10. 3-Oxooctanoyl-[acp] <=> (3R)-3-Hydroxyoctanoyl-[acyl-carrier protein]. (3R)-3-Hydroxyoctanoyl-[acyl-carrier protein] + NADP+ <=> 3-Oxooctanoyl-[acp] + NADPH + H+ (R04536, EC 1.1.1.100, 2.3.1.-). Catalysed by 3-oxoacyl-[acyl-carrier protein] reductase: B6G06_08945; fatty acid synthase, bacteria type: B6G06_04410.
11. (3R)-3-Hydroxyoctanoyl-[acyl-carrier protein] <=> trans-Oct-2-enoyl-[acp]. (3R)-3-Hydroxyoctanoyl-[acyl-carrier protein] <=> trans-Oct-2-enoyl-[acp] + H2O (R04537, EC 2.3.1.-). Catalysed by fatty acid synthase, bacteria type: B6G06_04410.
12. trans-Oct-2-enoyl-[acp] <=> Octanoyl-[acp]. Octanoyl-[acp] + NAD+ <=> trans-Oct-2-enoyl-[acp] + NADH + H+ (R04958, EC 2.3.1.-). Catalysed by fatty acid synthase, bacteria type: B6G06_04410.
13. Octanoyl-[acp] + Malonyl-[acyl-carrier protein] => 3-Oxodecanoyl-[acp]. Octanoyl-[acp] + Malonyl-[acyl-carrier protein] <=> 3-Oxodecanoyl-[acp] + CO2 + Acyl-carrier protein (R04960, EC 2.3.1.179, 2.3.1.-). Catalysed by 3-oxoacyl-[acyl-carrier-protein] synthase II: B6G06_03820; fatty acid synthase, bacteria type: B6G06_04410.
14. 3-Oxodecanoyl-[acp] <=> (3R)-3-Hydroxydecanoyl-[acyl-carrier protein]. (3R)-3-Hydroxydecanoyl-[acyl-carrier protein] + NADP+ <=> 3-Oxodecanoyl-[acp] + NADPH (R04534, EC 1.1.1.100, 2.3.1.-). Catalysed by 3-oxoacyl-[acyl-carrier protein] reductase: B6G06_08945; fatty acid synthase, bacteria type: B6G06_04410.
15. (3R)-3-Hydroxydecanoyl-[acyl-carrier protein] <=> trans-Dec-2-enoyl-[acp]. (3R)-3-Hydroxydecanoyl-[acyl-carrier protein] <=> trans-Dec-2-enoyl-[acp] + H2O (R04535, EC 2.3.1.-). Catalysed by fatty acid synthase, bacteria type: B6G06_04410.
16. trans-Dec-2-enoyl-[acp] <=> Decanoyl-[acp]. Decanoyl-[acp] + NAD+ <=> trans-Dec-2-enoyl-[acp] + NADH + H+ (R04961, EC 2.3.1.-). Catalysed by fatty acid synthase, bacteria type: B6G06_04410.
17. Decanoyl-[acp] + Malonyl-[acyl-carrier protein] => 3-Oxododecanoyl-[acp]. Decanoyl-[acp] + Malonyl-[acyl-carrier protein] <=> 3-Oxododecanoyl-[acp] + CO2 + Acyl-carrier protein (R04963, EC 2.3.1.179, 2.3.1.-). Catalysed by 3-oxoacyl-[acyl-carrier-protein] synthase II: B6G06_03820; fatty acid synthase, bacteria type: B6G06_04410.
18. 3-Oxododecanoyl-[acp] <=> (3R)-3-Hydroxydodecanoyl-[acyl-carrier protein]. (3R)-3-Hydroxydodecanoyl-[acyl-carrier protein] + NADP+ <=> 3-Oxododecanoyl-[acp] + NADPH + H+ (R04964, EC 1.1.1.100, 2.3.1.-). Catalysed by 3-oxoacyl-[acyl-carrier protein] reductase: B6G06_08945; fatty acid synthase, bacteria type: B6G06_04410.
19. (3R)-3-Hydroxydodecanoyl-[acyl-carrier protein] <=> trans-Dodec-2-enoyl-[acp]. (3R)-3-Hydroxydodecanoyl-[acyl-carrier protein] <=> trans-Dodec-2-enoyl-[acp] + H2O (R04965, EC 2.3.1.-). Catalysed by fatty acid synthase, bacteria type: B6G06_04410.
20. trans-Dodec-2-enoyl-[acp] <=> Dodecanoyl-[acyl-carrier protein]. Dodecanoyl-[acyl-carrier protein] + NAD+ <=> trans-Dodec-2-enoyl-[acp] + NADH + H+ (R04724, EC 2.3.1.-). Catalysed by fatty acid synthase, bacteria type: B6G06_04410.
21. Dodecanoyl-[acyl-carrier protein] + Malonyl-[acyl-carrier protein] => 3-Oxotetradecanoyl-[acp]. Dodecanoyl-[acyl-carrier protein] + Malonyl-[acyl-carrier protein] <=> 3-Oxotetradecanoyl-[acp] + CO2 + Acyl-carrier protein (R04726, EC 2.3.1.179, 2.3.1.-). Catalysed by 3-oxoacyl-[acyl-carrier-protein] synthase II: B6G06_03820; fatty acid synthase, bacteria type: B6G06_04410.
22. 3-Oxotetradecanoyl-[acp] <=> (3R)-3-Hydroxytetradecanoyl-[acyl-carrier protein]. (3R)-3-Hydroxytetradecanoyl-[acyl-carrier protein] + NADP+ <=> 3-Oxotetradecanoyl-[acp] + NADPH + H+ (R04566, EC 1.1.1.100, 2.3.1.-). Catalysed by 3-oxoacyl-[acyl-carrier protein] reductase: B6G06_08945; fatty acid synthase, bacteria type: B6G06_04410.
23. (3R)-3-Hydroxytetradecanoyl-[acyl-carrier protein] <=> trans-Tetradec-2-enoyl-[acp]. (3R)-3-Hydroxytetradecanoyl-[acyl-carrier protein] <=> trans-Tetradec-2-enoyl-[acp] + H2O (R04568, EC 2.3.1.-). Catalysed by fatty acid synthase, bacteria type: B6G06_04410.
24. trans-Tetradec-2-enoyl-[acp] <=> Tetradecanoyl-[acp]. Tetradecanoyl-[acp] + NAD+ <=> trans-Tetradec-2-enoyl-[acp] + NADH + H+ (R04966, EC 2.3.1.-). Catalysed by fatty acid synthase, bacteria type: B6G06_04410.
25. Tetradecanoyl-[acp] + Malonyl-[acyl-carrier protein] => 3-Oxohexadecanoyl-[acp]. Tetradecanoyl-[acp] + Malonyl-[acyl-carrier protein] <=> 3-Oxohexadecanoyl-[acp] + CO2 + Acyl-carrier protein (R04968, EC 2.3.1.179, 2.3.1.-). Catalysed by 3-oxoacyl-[acyl-carrier-protein] synthase II: B6G06_03820; fatty acid synthase, bacteria type: B6G06_04410.
26. 3-Oxohexadecanoyl-[acp] <=> (3R)-3-Hydroxypalmitoyl-[acyl-carrier protein]. (3R)-3-Hydroxypalmitoyl-[acyl-carrier protein] + NADP+ <=> 3-Oxohexadecanoyl-[acp] + NADPH + H+ (R04543, EC 1.1.1.100, 2.3.1.-). Catalysed by 3-oxoacyl-[acyl-carrier protein] reductase: B6G06_08945; fatty acid synthase, bacteria type: B6G06_04410.
27. (3R)-3-Hydroxypalmitoyl-[acyl-carrier protein] <=> trans-Hexadec-2-enoyl-[acp]. (3R)-3-Hydroxypalmitoyl-[acyl-carrier protein] <=> trans-Hexadec-2-enoyl-[acp] + H2O (R04544, EC 2.3.1.-). Catalysed by fatty acid synthase, bacteria type: B6G06_04410.
28. trans-Hexadec-2-enoyl-[acp] <=> Hexadecanoyl-[acp]. Hexadecanoyl-[acp] + NAD+ <=> trans-Hexadec-2-enoyl-[acp] + NADH + H+ (R04969, EC 2.3.1.-). Catalysed by fatty acid synthase, bacteria type: B6G06_04410.

## Fatty acid biosynthesis, initiation (module M00082, partly present)
1. Acetyl-CoA <=> Malonyl-CoA. ATP + Acetyl-CoA + HCO3- <=> ADP + Orthophosphate + Malonyl-CoA (R00742, EC 6.4.1.2). Catalysed by acetyl-CoA/propionyl-CoA/long-chain acyl-CoA carboxylase, biotin carboxylase, biotin carboxyl carrier protein: B6G06_04400.
2. Malonyl-CoA => Malonyl-[acyl-carrier protein]. Malonyl-CoA + Acyl-carrier protein <=> CoA + Malonyl-[acyl-carrier protein] (R01626, EC 2.3.1.-). Catalysed by fatty acid synthase, bacteria type: B6G06_04410.
3. From the substrate of step 1: Acetyl-CoA => Acetyl-[acyl-carrier protein]. Acetyl-CoA + Acyl-carrier protein <=> CoA + Acetyl-[acyl-carrier protein] (R01624, EC 2.3.1.-). Catalysed by fatty acid synthase, bacteria type: B6G06_04410.
4. Acetyl-[acyl-carrier protein] + Malonyl-[acyl-carrier protein] => Acetoacetyl-[acp]. Reaction R04355 (B6G06_03820, B6G06_04410), as in step 1 of module M00083.

## Further reactions
- Hexadecanoic acid => Palmitoyl-CoA. ATP + Hexadecanoic acid + CoA <=> AMP + Palmitoyl-CoA + Diphosphate (R01280, EC 6.2.1.3). Catalysed by long-chain-fatty-acid---CoA ligase: B6G06_02405, B6G06_02410, B6G06_05740.
- Acyl-[acyl-carrier protein] + Malonyl-[acyl-carrier protein] => 3-Oxoacyl-[acyl-carrier protein]. Acyl-[acyl-carrier protein] + Malonyl-[acyl-carrier protein] <=> 3-Oxoacyl-[acyl-carrier protein] + CO2 + Acyl-carrier protein (R02768, EC 2.3.1.179). Catalysed by 3-oxoacyl-[acyl-carrier-protein] synthase II: B6G06_03820.
- 3-Oxoacyl-[acyl-carrier protein] <=> (3R)-3-Hydroxyacyl-[acyl-carrier protein]. (3R)-3-Hydroxyacyl-[acyl-carrier protein] + NADP+ <=> 3-Oxoacyl-[acyl-carrier protein] + NADPH + H+ (R02767, EC 1.1.1.100). Catalysed by 3-oxoacyl-[acyl-carrier protein] reductase: B6G06_08945.
- Hexadecanoyl-[acp] + Malonyl-[acyl-carrier protein] => 3-Oxostearoyl-[acp]. Hexadecanoyl-[acp] + Malonyl-[acyl-carrier protein] <=> 3-Oxostearoyl-[acp] + Acyl-carrier protein + CO2 (R07762, EC 2.3.1.179, 2.3.1.-). Catalysed by 3-oxoacyl-[acyl-carrier-protein] synthase II: B6G06_03820; fatty acid synthase, bacteria type: B6G06_04410.
- 3-Oxostearoyl-[acp] <=> (3R)-3-Hydroxyoctadecanoyl-[acyl-carrier protein]. 3-Oxostearoyl-[acp] + NADPH + H+ <=> (3R)-3-Hydroxyoctadecanoyl-[acyl-carrier protein] + NADP+ (R07763, EC 1.1.1.100, 2.3.1.-). Catalysed by 3-oxoacyl-[acyl-carrier protein] reductase: B6G06_08945; fatty acid synthase, bacteria type: B6G06_04410.
- (3R)-3-Hydroxyoctadecanoyl-[acyl-carrier protein] <=> (2E)-Octadecenoyl-[acp]. (3R)-3-Hydroxyoctadecanoyl-[acyl-carrier protein] <=> (2E)-Octadecenoyl-[acp] + H2O (R07764, EC 2.3.1.-). Catalysed by fatty acid synthase, bacteria type: B6G06_04410.
- (2E)-Octadecenoyl-[acp] <=> Octadecanoyl-[acyl-carrier protein]. (2E)-Octadecenoyl-[acp] + NADH + H+ <=> Octadecanoyl-[acyl-carrier protein] + NAD+ (R07765, EC 2.3.1.-). Catalysed by fatty acid synthase, bacteria type: B6G06_04410.
- Hexadecanoyl-[acp] => Palmitoyl-CoA. Hexadecanoyl-[acp] + CoA <=> Palmitoyl-CoA + Acyl-carrier protein (R10700, EC 2.3.1.-). Catalysed by fatty acid synthase, bacteria type: B6G06_04410.
- Long-chain fatty acid => Long-chain acyl-CoA. ATP + Long-chain fatty acid + CoA <=> AMP + Diphosphate + Long-chain acyl-CoA (R00390, EC 6.2.1.3). Catalysed by long-chain-fatty-acid---CoA ligase: B6G06_02405, B6G06_02410, B6G06_05740.
- Malonyl-CoA + Acetyl-CoA => Long-chain acyl-CoA. Acetyl-CoA + n Malonyl-CoA + n NADPH + n NADH + 2n H+ <=> Long-chain acyl-CoA + n CoA + n CO2 + n NADP+ + n NAD+ + n H2O (R12328, EC 2.3.1.-). Catalysed by fatty acid synthase, bacteria type: B6G06_04410.

## Other genes on the map
- B6G06_03825: acyl carrier protein [K02078]

## Modules complete in this genome
- beta-Oxidation, acyl-CoA synthesis (M00086)
- Fatty acid biosynthesis, elongation (M00083)
